L-methionine biosynthesis via salvage pathway in Orrella dioscoreae

Class: Amino-acid biosynthesis. Proteins placed by automatic annotation (unreviewed entries).

Other members. Genes: ODI_R0992 (A0A1C3JX29)
